Tryptophan metabolism - Leucobacter rhizosphaerae
KEGG pathway lrp00380
Organism: Leucobacter rhizosphaerae (Prokaryotes > Bacteria > Actinomycetota > Leucobacter)
Projected from a reference pathway through KEGG orthologs, so not all of it need apply to this organism.
Class: Metabolism > Amino acid metabolism

Reactions:
- L-Tryptophan => L-Formylkynurenine. L-Tryptophan + Oxygen <=> L-Formylkynurenine (R00678, EC 1.13.11.11). Catalysed by tryptophan 2,3-dioxygenase: kynA (MUN76_08235).
- 3-Hydroxy-L-kynurenine => 3-Hydroxyanthranilate. 3-Hydroxy-L-kynurenine + H2O <=> 3-Hydroxyanthranilate + L-Alanine (R02668, EC 3.7.1.3). Catalysed by kynureninase: MUN76_08225.
- Indole-3-acetaldehyde => Indole-3-acetate. Indole-3-acetaldehyde + NAD+ + H2O <=> Indole-3-acetate + NADH + H+ (R02678, EC 1.2.1.3). Catalysed by aldehyde dehydrogenase (NAD+): MUN76_06630, MUN76_08395.
- (Indol-3-yl)acetamide => Indole-3-acetate. (Indol-3-yl)acetamide + H2O <=> Indole-3-acetate + Ammonia (R03096, EC 3.5.1.4). Catalysed by amidase: MUN76_09355, MUN76_14960.
- L-Formylkynurenine => Formylanthranilate. L-Formylkynurenine + H2O <=> Formylanthranilate + L-Alanine (R03936, EC 3.7.1.3). Catalysed by kynureninase: MUN76_08225.
- L-Kynurenine => Anthranilate. L-Kynurenine + H2O <=> Anthranilate + L-Alanine (R00987, EC 3.7.1.3). Catalysed by kynureninase: MUN76_08225.
- 2-Oxoadipate => Glutaryl-CoA. 2-Oxoadipate + CoA + NAD+ <=> Glutaryl-CoA + CO2 + NADH + H+ (R01933, EC 1.2.1.-). Catalysed by dihydrolipoyl dehydrogenase: lpdA (MUN76_02605).
- Glutaryl-CoA => Crotonoyl-CoA. Glutaryl-CoA + Electron-transferring flavoprotein <=> Crotonoyl-CoA + Reduced electron-transferring flavoprotein + CO2 (R02488, EC 1.3.8.6). Catalysed by glutaryl-CoA dehydrogenase: MUN76_08300, MUN76_13850, MUN76_14930.
- Crotonoyl-CoA => (S)-3-Hydroxybutanoyl-CoA. (S)-3-Hydroxybutanoyl-CoA <=> Crotonoyl-CoA + H2O (R03026, EC 4.2.1.17). Catalysed by enoyl-CoA hydratase: MUN76_00760.
- Acetoacetyl-CoA => Acetyl-CoA. 2 Acetyl-CoA <=> CoA + Acetoacetyl-CoA (R00238, EC 2.3.1.9). Catalysed by acetyl-CoA C-acetyltransferase: MUN76_08480, MUN76_12320.
- 5-Hydroxyindoleacetaldehyde => 5-Hydroxyindoleacetate. 5-Hydroxyindoleacetaldehyde + NAD+ + H2O <=> 5-Hydroxyindoleacetate + H+ + NADH (R04903, EC 1.2.1.3). Catalysed by aldehyde dehydrogenase (NAD+): MUN76_06630, MUN76_08395.

Compounds on the reference map, across all species:
Acetyl-CoA; L-Tryptophan; Anthranilate; 2-Oxoadipate; L-Kynurenine; Indolepyruvate; Acetoacetyl-CoA; Tryptamine; Indole; Glutaryl-CoA; 3-Hydroxyanthranilate; Indole-3-acetaldehyde; 5-Hydroxy-L-tryptophan; Serotonin; Crotonoyl-CoA; Indole-3-acetate; Indole-3-ethanol; N-Acetylserotonin; 7,8-Dihydroxykynurenate; (S)-3-Hydroxybutanoyl-CoA; 7,8-Dihydro-7,8-dihydroxykynurenate; 4-(2-Aminophenyl)-2,4-dioxobutanoate; Melatonin; 4-Hydroxy-2-quinolinecarboxylic acid; 2-Aminophenol; 2-Aminophenoxazin-3-one; N-Acetylisatin; 2-Aminomuconate; N-Acetylindoxyl; Xanthurenic acid; (Indol-3-yl)acetamide; L-Formylkynurenine; 2,3-Dihydroxyindole; Indole-3-acetaldehyde oxime; 3-Indoleacetonitrile; 3-Hydroxy-L-kynurenine; (Indol-3-yl)glycolaldehyde; gamma-Oxalocrotonate; 2-Formylaminobenzaldehyde; Quinolinate; 2-Aminomuconate semialdehyde; 2-Amino-3-carboxymuconate semialdehyde; 5-Hydroxyindoleacetaldehyde; 5-Hydroxyindoleacetate; 3-Hydroxykynurenamine; 4,8-Dihydroxyquinoline; 5-Hydroxykynurenamine; 4,6-Dihydroxyquinoline; Cinnavalininate; 5-(3'-Carboxy-3'-oxopropenyl)-4,6-dihydroxypicolinate; Formyl-N-acetyl-5-methoxykynurenamine; 6-Hydroxymelatonin; 3-Methylindolepyruvate; 4-(2-Amino-3-hydroxyphenyl)-2,4-dioxobutanoate; 5-Hydroxyindolepyruvate; Formyl-5-hydroxykynurenamine; 5-Hydroxy-N-formylkynurenine; 5-Hydroxykynurenine; 4-(2-Amino-5-hydroxyphenyl)-2,4-dioxobutanoate; Formylanthranilate; 5-(2'-Formylethyl)-4,6-dihydroxypicolinate; 5-(2'-Carboxyethyl)-4,6-dihydroxypicolinate; 5-(3'-Carboxy-3'-oxopropyl)-4,6-dihydroxypicolinate; Indoxyl; 5-Methoxytryptamine; 5-Methoxyindoleacetate; 6-Hydroxykynurenate; 8-Methoxykynurenate; 3-Methoxyanthranilate; 5-Hydroxyindoleacetylglycine; 3-Methyldioxyindole; 2-Formaminobenzoylacetate; Glucobrassicin; N-Methylserotonin; N-Methyltryptamine; Skatole; Picolinic acid; Indolylmethylthiohydroximate; Indolylmethyl-desulfoglucosinolate; S-(Indolylmethylthiohydroximoyl)-L-cysteine; N-Hydroxyl-tryptamine; (R)-(Indol-3-yl)lactate; 2-Oxoindole-3-acetate

Related pathways:
- Glycolysis / Gluconeogenesis; Benzoate degradation; Phenylalanine, tyrosine and tryptophan biosynthesis; Aminobenzoate degradation; Nicotinate and nicotinamide metabolism
